Organism: Oropetium thomaeum
Source: MapMan bin assignment (PLAZA 5.0)

Genes assigned to this bin (3):
- Ot_Chr4_g07914
- Ot_Chr7_g04813
- Ot_Chr7_g16566

MapMan bin: Vesicle trafficking > exocytic trafficking > Exocyst complex > component EXO84
Identifier: 22.5.1.8
Parent bin: Vesicle trafficking > exocytic trafficking > Exocyst complex
